AGORA2 Pantoea agglomerans MP2: Alanine and aspartate metabolism
Organism: Pantoea agglomerans MP2
9 reactions and 19 genes.
Reactions are grouped by the subsystem they have in other AGORA2 strains.

1. Alanine glyoxylate aminotransferase (irreversible) (AGTi), EC 2.6.1.44
   L-alanine + glyoxylate -> Glycine + Pyruvate  (cytoplasm)
   Genes: Pantoea_agglomerans_MP2__.RAST.CDS.967 and Pantoea_agglomerans_MP2__.RAST.CDS.967
   MetaNetX MNXR574

2. Alanine Racemase (ALAR), EC 5.1.1.1
   L-alanine <-> D-alanine  (cytoplasm)
   Genes: Pantoea_agglomerans_MP2__.RAST.CDS.2297
   Rhea 20252; KEGG R00401; MetaNetX MNXR95693

3. D-alanine--D-alanine ligase (EC 6.3.2.4) (ALAALA)
   2 D-alanine + ATP -> ADP + D-Alanyl-D-alanine + H+ + phosphate  (cytoplasm)
   MetaNetX MNXR614

4. D-Amino acid dehydrogenase (DAAD), EC 1.4.99.1
   D-alanine + FAD + H2O -> FADH2 + Ammonium + Pyruvate  (cytoplasm)
   Genes: Pantoea_agglomerans_MP2__.RAST.CDS.2639 or Pantoea_agglomerans_MP2__.RAST.CDS.2298
   MetaNetX MNXR82105

5. Argininosuccinate Synthase (ARGSS), EC 6.3.4.5
   L-aspartate + ATP + L-citrulline -> AMP + N(omega)-(L-Arginino)succinate + H+ + Diphosphate  (cytoplasm)
   Genes: Pantoea_agglomerans_MP2__.RAST.CDS.3869
   Rhea 10935; KEGG R01954; MetaNetX MNXR95949

6. Argininosuccinate Lyase (ARGSL), EC 4.3.2.1
   N(omega)-(L-Arginino)succinate <-> L-arginine + Fumarate  (cytoplasm)
   Genes: Pantoea_agglomerans_MP2__.RAST.CDS.3868
   Rhea 24023; KEGG R01086; MetaNetX MNXR95948

7. Asparagine Synthase (Glutamine-Hydrolysing) (ASNS1), EC 6.3.5.4
   L-aspartate + ATP + L-glutamine + H2O -> AMP + L-asparagine + L-glutamate + H+ + Diphosphate  (cytoplasm)
   Genes: Pantoea_agglomerans_MP2__.RAST.CDS.1246
   Rhea 12231; KEGG R00578; MetaNetX MNXR96059

8. Aspartate Transaminase (ASPTA), EC 2.6.1.1
   2-Oxoglutarate + L-aspartate <-> L-glutamate + Oxaloacetate  (cytoplasm)
   Genes: Pantoea_agglomerans_MP2__.RAST.CDS.3399 or Pantoea_agglomerans_MP2__.RAST.CDS.4207 or Pantoea_agglomerans_MP2__.RAST.CDS.3838 or Pantoea_agglomerans_MP2__.RAST.CDS.1481 or Pantoea_agglomerans_MP2__.RAST.CDS.2124 or Pantoea_agglomerans_MP2__.RAST.CDS.4032 or Pantoea_agglomerans_MP2__.RAST.CDS.3843 or Pantoea_agglomerans_MP2__.RAST.CDS.1214 or Pantoea_agglomerans_MP2__.RAST.CDS.272 or Pantoea_agglomerans_MP2__.RAST.CDS.3398 or Pantoea_agglomerans_MP2__.RAST.CDS.2905
   Rhea 21827; KEGG R00355; MetaNetX MNXR96079

9. L-aspartase (ASPT), EC 4.3.1.1
   L-aspartate -> Fumarate + Ammonium  (cytoplasm)
   Genes: Pantoea_agglomerans_MP2__.RAST.CDS.4348
   Rhea 16604; KEGG R00490; MetaNetX MNXR96099

Genes: Pantoea_agglomerans_MP2__.RAST.CDS.967, Pantoea_agglomerans_MP2__.RAST.CDS.2297, Pantoea_agglomerans_MP2__.RAST.CDS.3868, Pantoea_agglomerans_MP2__.RAST.CDS.3869, Pantoea_agglomerans_MP2__.RAST.CDS.1246, Pantoea_agglomerans_MP2__.RAST.CDS.4348, Pantoea_agglomerans_MP2__.RAST.CDS.3399, Pantoea_agglomerans_MP2__.RAST.CDS.4207, Pantoea_agglomerans_MP2__.RAST.CDS.3838, Pantoea_agglomerans_MP2__.RAST.CDS.1481, Pantoea_agglomerans_MP2__.RAST.CDS.2124, Pantoea_agglomerans_MP2__.RAST.CDS.4032, Pantoea_agglomerans_MP2__.RAST.CDS.3843, Pantoea_agglomerans_MP2__.RAST.CDS.1214, Pantoea_agglomerans_MP2__.RAST.CDS.272, Pantoea_agglomerans_MP2__.RAST.CDS.3398, Pantoea_agglomerans_MP2__.RAST.CDS.2905, Pantoea_agglomerans_MP2__.RAST.CDS.2639, Pantoea_agglomerans_MP2__.RAST.CDS.2298